# A6IHU9
Organism: Rattus norvegicus (translated from human by orthology)
Identifier: A6IHU9

Regulation collected from pathway and interaction resources:
- Akt1 (RAC-alpha serine/threonine-protein kinase) activates A6IHU9 [BioGRID, REACH, SIGNOR, Sparser, iPTMnet; PMID 26498353, 25042802, 29384474, 30405104, 31428613, 30894683]
- Cdk2 activates A6IHU9 [PhosphoSite, REACH, RLIMS-P, SIGNOR, Sparser; PMID 19144917, 34497381, 26139602, 28901500, 32728033]
- Pax6 (Paired box protein Pax-6) activates A6IHU9 [SPIKE; PMID 11358870, 17825048, 19666824]
- Ctnnb1 activates (majority of sources) or inhibits A6IHU9 [SIGNOR; PMID 24291232, 24482235]
- Egfr activates A6IHU9 [PhosphoSite, REACH, SIGNOR, Sparser; PMID 31823521, 35048028]
- A0A8I6G4X0 activates A6IHU9 [SPIKE; PMID 17066077]
- A6HJD2 activates A6IHU9 [SPIKE; PMID 15574597]
- Mapk3 (Mitogen-activated protein kinase 3) inhibits A6IHU9 [REACH, SIGNOR, Sparser; PMID 29556337]
- Notch1 (Neurogenic locus notch homolog protein 1) activates A6IHU9 [SPIKE; PMID 17537801]
- Ubr5 inhibits A6IHU9 [SIGNOR; PMID 30894683]
- Vrk1 activates A6IHU9 [IntAct, SIGNOR; PMID 27334688]
- Wwp2 inhibits A6IHU9 [SIGNOR; PMID 34732716]
- Signalling regulators without a cited paper, each activates A6IHU9: Aak1, Prox1, Rps6ka2 [Wang]
- Signalling regulators without a cited paper, each inhibits A6IHU9: Smad1 [Wang]
- A6IHU9 induces transcription of A6IHU9 [ExTRI, NTNU.Curated, Pavlidis2021, ReMap, TFactS, DoRothEA confidence D; PMID 12136102, 15988017, 17324942, 21987575, 24116102]
- B0BMU5 induces transcription of A6IHU9 [ExTRI, IntAct, KEGG, NTNU.Curated, Pavlidis2021, ReMap, SIGNOR, TFactS, TRRUST, DoRothEA confidence A; PMID 12136102, 15988017, 17068183, 17324942, 20505756]
- A0A8I6G4X0 induces transcription of A6IHU9 [ExTRI, NTNU.Curated; PMID 16118513, 17066077]
- Id4 induces transcription of A6IHU9 [SIGNOR, TRRUST; PMID 21531766, 23613880]
- Pax6 (Paired box protein Pax-6) induces transcription of A6IHU9 [ExTRI, NTNU.Curated, Pavlidis2021, TFactS; PMID 16118513, 18287938]
- A0A0G2JSI8 represses transcription of A6IHU9 [ExTRI, NTNU.Curated; PMID 23326489]
- A0A8I5ZW83 induces transcription of A6IHU9 [GEREDB, KEGG; PMID 20689077]
- A6HYX1 induces transcription of A6IHU9 [TRRUST, DoRothEA confidence D; PMID 23872478]
- A6IE73 induces transcription of A6IHU9 [Pavlidis2021; PMID 29318501]
- A6JI86 represses transcription of A6IHU9 [ExTRI, NTNU.Curated; PMID 22495934]
- A6JXQ3 induces transcription of A6IHU9 [Pavlidis2021; PMID 25851587]
- A6KB14 represses transcription of A6IHU9 [ExTRI, NTNU.Curated; PMID 16118513]
- Cdx2 induces transcription of A6IHU9 [ExTRI, NTNU.Curated; PMID 21036460]
- Chd8 (ATP-dependent chromatin remodeler CHD8) represses transcription of A6IHU9 [SIGNOR; PMID 32839322]
- Dach1 represses transcription of A6IHU9 [NTNU.Curated; PMID 23492369]
- E2f4 regulates transcription of A6IHU9 [HTRIdb; PMID 17531812]
- Foxm1 induces transcription of A6IHU9 [ExTRI, NTNU.Curated; PMID 22885335]
- Foxo1 (Forkhead box protein O1) induces transcription of A6IHU9 [ExTRI, NTNU.Curated; PMID 21804543]
- Gli2 induces transcription of A6IHU9 [ExTRI, GEREDB, NTNU.Curated; PMID 18927476]
- Hmga2 induces transcription of A6IHU9 [ExTRI, NTNU.Curated; PMID 24332177]
- Kdm5b represses transcription of A6IHU9 [SIGNOR; PMID 31776402]
- Lef1 represses transcription of A6IHU9 [ExTRI, NTNU.Curated; PMID 24487391]
- Neurod1 (Neurogenic differentiation factor 1) represses transcription of A6IHU9 [ExTRI, NTNU.Curated; PMID 23447599]
- Neurog1 (Neurogenin-1) represses transcription of A6IHU9 [ExTRI, NTNU.Curated; PMID 23447599]
- Otx2 represses transcription of A6IHU9 [ExTRI, NTNU.Curated; PMID 23145006]
- Pou2f1 induces transcription of A6IHU9 [ExTRI, NTNU.Curated, RegNetwork, TRED, DoRothEA confidence D; PMID 16077994]
- Pou3f1 induces transcription of A6IHU9 [TFactS; PMID 12136102]
- Prox1 induces transcription of A6IHU9 [ExTRI, NTNU.Curated; PMID 16118513]
- Rbpj induces transcription of A6IHU9 [ExTRI, NTNU.Curated; PMID 20943920]
- Sox4 induces transcription of A6IHU9 [ExTRI, NTNU.Curated; PMID 21987575]
- Sox9 (Transcription factor SOX-9) induces transcription of A6IHU9 [ExTRI, NTNU.Curated; PMID 16077994]
- Tfap2a induces transcription of A6IHU9 [ExTRI, NTNU.Curated; PMID 16118513]
- Transcription factors without a cited paper, each regulates transcription of A6IHU9: A6ILF7 [KEGG, ReMap, DoRothEA confidence D]
- Binding partners, no direction known: B0BMU5 [BioGRID, HINT, HPRD; PMID 12923055, 32298395, 19736317, 25702638, 32327602]; Pou2f1 [HINT, HPRD; PMID 12923055, 14559893]; Slc22a3 [KEGG]